Organism: Thermophagus xiamenensis. Proteins placed by automatic annotation (unreviewed entries).

Sub-pathway: L-threonine from L-aspartate
Step 1 of 5: aspartate kinase (EC 2.7.2.4). Genes: SAMN05444380_1086 (A0A1I1YI90), SAMN05444380_1413 (A0A1I2FZK9)
  L-aspartate + ATP = 4-phospho-L-aspartate + ADP [RHEA:23776]
Step 1 of 5: aspartate kinase (EC 2.7.2.4); homoserine dehydrogenase (EC 1.1.1.3). Genes: SAMN05444380_104122 (A0A1I1WKM7)
  L-aspartate + ATP = 4-phospho-L-aspartate + ADP [RHEA:23776]
  L-homoserine + NAD(+) = L-aspartate 4-semialdehyde + NADH + H(+) [RHEA:15757]
  L-homoserine + NADP(+) = L-aspartate 4-semialdehyde + NADPH + H(+) [RHEA:15761]
Step 2 of 5: aspartate-semialdehyde dehydrogenase (EC 1.2.1.11). Genes: asd (SAMN05444380_12139, A0A1I2E557)
  L-aspartate 4-semialdehyde + phosphate + NADP(+) = 4-phospho-L-aspartate + NADPH + H(+) [RHEA:24284]
Step 3 of 5: homoserine dehydrogenase (EC 1.1.1.3). Genes: SAMN05444380_11723 (A0A1I2CX59)
  L-homoserine + NADP(+) = L-aspartate 4-semialdehyde + NADPH + H(+) [RHEA:15761]
Step 5 of 5: threonine synthase (EC 4.2.3.1). Genes: SAMN05444380_104105 (A0A1I1WNB3)
  O-phospho-L-homoserine + H2O = L-threonine + phosphate [RHEA:10840]

Pathway: L-threonine biosynthesis (amino-acid biosynthesis) in Thermophagus xiamenensis.
